Pathway: Chlorocyclohexane and chlorobenzene degradation - Flammeovirgaceae bacterium
KEGG pathway fbt00361
Organism: Flammeovirgaceae bacterium (Prokaryotes > Bacteria > Bacteroidota > unclassified Flammeovirgaceae)
Projected from a reference pathway through KEGG orthologs, so not all of it need apply to this organism.
Class: Metabolism > Xenobiotics biodegradation and metabolism

## Reactions
* 2,5-Dichloro-carboxymethylenebut-2-en-4-olide => 2,5-Dichloro-4-oxohex-2-enedioate. 2,5-Dichloro-carboxymethylenebut-2-en-4-olide + H2O <=> 2,5-Dichloro-4-oxohex-2-enedioate (R06835, EC 3.1.1.45). Catalysed by carboxymethylenebutenolidase: D770_16160.
* cis-2-Chloro-4-carboxymethylenebut-2-en-1,4-olide => 2-Chloromaleylacetate. cis-2-Chloro-4-carboxymethylenebut-2-en-1,4-olide + H2O <=> 2-Chloromaleylacetate (R05511, EC 3.1.1.45). Catalysed by carboxymethylenebutenolidase: D770_16160.
* trans-4-Carboxymethylenebut-2-en-4-olide => 2-Maleylacetate. trans-4-Carboxymethylenebut-2-en-4-olide + H2O <=> 2-Maleylacetate (R06838, EC 3.1.1.45). Catalysed by carboxymethylenebutenolidase: D770_16160.
* cis-4-Carboxymethylenebut-2-en-4-olide => 2-Maleylacetate. cis-4-Carboxymethylenebut-2-en-4-olide + H2O <=> 2-Maleylacetate (R03893, EC 3.1.1.45). Catalysed by carboxymethylenebutenolidase: D770_16160.
* Protoanemonin => cis-Acetylacrylate. Protoanemonin + H2O <=> cis-Acetylacrylate (R05510, EC 3.1.1.45). Catalysed by carboxymethylenebutenolidase: D770_16160.
* 4-Chlorocatechol => 5-Chloro-2-hydroxymuconic semialdehyde. 4-Chlorocatechol + Oxygen <=> 5-Chloro-2-hydroxymuconic semialdehyde (R05406, EC 1.13.11.2). Catalysed by catechol 2,3-dioxygenase: D770_20835.
* 2,3,5-Trichlorodienelactone => 2,3,5-Trichloromaleylacetate. 2,3,5-Trichlorodienelactone + H2O <=> 2,3,5-Trichloromaleylacetate (R09136, EC 3.1.1.45). Catalysed by carboxymethylenebutenolidase: D770_16160.
